Propanoyl-CoA degradation in Microvirga flocculans

Class: Metabolic intermediate metabolism. Proteins placed by automatic annotation (unreviewed entries).

Sub-pathway: succinyl-CoA from propanoyl-CoA
Step 1 of 3: propionyl-CoA carboxylase (EC 6.4.1.3). Genes: GGR34_003591 (A0A7W6N963)
  propanoyl-CoA + hydrogencarbonate + ATP = (S)-methylmalonyl-CoA + ADP + phosphate + H(+) [RHEA:23720]
